Clusters of the STRING functional association network
Organism: Amycolatopsis mediterranei S699

Mixed, incl. Heparinase II/III-like, and Protein tyrosine kinase activity: RAM_RS02795, RAM_RS02810, RAM_RS02815, RAM_RS02820, RAM_RS02825, RAM_RS02830, RAM_RS02835
Mixed, incl. Rubber oxygenase Lcp-like, and Glycoside hydrolase, family 5: RAM_RS11975, RAM_RS16605, RAM_RS16610, RAM_RS16615, RAM_RS16620
Mixed, incl. Polyketide sugar unit biosynthesis, and DegT/DnrJ/EryC1/StrS aminotransferase: RAM_RS01005, GalE, RAM_RS01015, Maa, RpoE-3, RAM_RS01030, RAM_RS01040, RAM_RS01045, LpxA, AcpP, FabG, RAM_RS01065, RAM_RS01070, RAM_RS01075, RAM_RS01080, rfbH, RAM_RS03280, RAM_RS03295, RAM_RS27135, RAM_RS27200, RAM_RS27205, RAM_RS27210, RAM_RS27215, RAM_RS27220, RAM_RS27360
Mixed, incl. DegT/DnrJ/EryC1/StrS aminotransferase, and Hexapeptide repeat: RAM_RS01005, GalE, RAM_RS01015, Maa, RpoE-3, RAM_RS01030, RAM_RS01040, RAM_RS01045, LpxA, AcpP, FabG, RAM_RS01065, RAM_RS01070, RAM_RS01075, RAM_RS01080
Mixed, incl. Bioluminescence, and Acyl-CoA reductase (LuxC): AcpP, FabG, RAM_RS01065, RAM_RS01070, RAM_RS01075
Mixed, incl. Hexapeptide repeat of succinyl-transferase, and UDP-glucose 4-epimerase activity: RAM_RS01005, GalE, RAM_RS01015, Maa, RpoE-3, RAM_RS01030
Polyketide sugar unit biosynthesis, and Protein of unknown function (DUF1205): rfbH, RAM_RS03280, RAM_RS03295, RAM_RS27135, RAM_RS27200, RAM_RS27205, RAM_RS27210, RAM_RS27215, RAM_RS27220, RAM_RS27360
Polyketide sugar unit biosynthesis: rfbH, RAM_RS03280, RAM_RS03295, RAM_RS27135, RAM_RS27360
Protein of unknown function (DUF1205), and ABC-2 type transporter: RAM_RS27200, RAM_RS27205, RAM_RS27210, RAM_RS27215, RAM_RS27220
Mixed, incl. Polysaccharide biosynthetic process, and Glycosyltransferase subfamily 4-like, N-terminal domain: yczE, yczR, RAM_RS07115, RAM_RS09320, RAM_RS10500, RAM_RS17955, RAM_RS17960, RAM_RS17965, RAM_RS17970, RAM_RS17975, RAM_RS17980, RAM_RS20955, RAM_RS28470, RAM_RS28475, RAM_RS47825, RAM_RS29305, RAM_RS47865, RAM_RS31670, RAM_RS33905, RAM_RS33910, RAM_RS33915, RAM_RS33965, RAM_RS33970, RAM_RS37240, RAM_RS37245, RAM_RS37250, RAM_RS37255, RAM_RS37260, RAM_RS37265, RAM_RS37270, RAM_RS37275, RAM_RS37280, RAM_RS37285, WcaJ, RAM_RS37295, RAM_RS37300, RAM_RS37310, pgfA, RAM_RS37925, RAM_RS37930, RAM_RS37945, RAM_RS37950, RAM_RS51220, RAM_RS37960, RAM_RS37965, RAM_RS37970, RAM_RS42140, RAM_RS44950, RAM_RS44955, RAM_RS44960, RAM_RS44965, RAM_RS44970, RAM_RS44975, RAM_RS44980
Mostly uncharacterized, incl. Glycosyltransferase subfamily 4-like, N-terminal domain, and DNA-binding recombinase domain: RAM_RS07115, RAM_RS10500, RAM_RS17955, RAM_RS17960, RAM_RS17965, RAM_RS17970, RAM_RS17975, RAM_RS17980, RAM_RS20955, RAM_RS47825, RAM_RS29305, RAM_RS47865, RAM_RS31670, RAM_RS37240, RAM_RS37245, RAM_RS37250, RAM_RS37255, RAM_RS37260, RAM_RS37265, RAM_RS37270, RAM_RS37275, RAM_RS37280, RAM_RS37285, WcaJ, RAM_RS37295, RAM_RS37300, RAM_RS37310, pgfA, RAM_RS37925, RAM_RS37930, RAM_RS37945, RAM_RS37950, RAM_RS51220, RAM_RS37960, RAM_RS37965, RAM_RS37970, RAM_RS42140
Mostly uncharacterized, incl. Glycosyltransferase subfamily 4-like, N-terminal domain, and DNA-binding recombinase domain: RAM_RS07115, RAM_RS10500, RAM_RS20955, RAM_RS47825, RAM_RS29305, RAM_RS47865, RAM_RS31670, RAM_RS37240, RAM_RS37245, RAM_RS37250, RAM_RS37255, RAM_RS37260, RAM_RS37265, RAM_RS37270, RAM_RS37275, RAM_RS37280, RAM_RS37285, WcaJ, RAM_RS37295, RAM_RS37300, RAM_RS37310, pgfA, RAM_RS37925, RAM_RS37930, RAM_RS37945, RAM_RS37950, RAM_RS51220, RAM_RS37960, RAM_RS37965, RAM_RS37970, RAM_RS42140
Mixed, incl. Glycosyltransferase subfamily 4-like, N-terminal domain, and Bacterial extracellular solute-binding protein: RAM_RS10500, RAM_RS20955, RAM_RS31670, RAM_RS37240, RAM_RS37245, RAM_RS37250, RAM_RS37255, RAM_RS37260, RAM_RS37265, RAM_RS37270, RAM_RS37275, RAM_RS37280, RAM_RS37285, WcaJ, RAM_RS37295, RAM_RS37300, RAM_RS37310, pgfA, RAM_RS37925, RAM_RS37930, RAM_RS37945, RAM_RS37950, RAM_RS51220, RAM_RS37960, RAM_RS37965, RAM_RS37970
Mixed, incl. Glycosyltransferase subfamily 4-like, N-terminal domain, and Dolichyl-phosphate beta-D-mannosyltransferase activity: RAM_RS37240, RAM_RS37245, RAM_RS37250, RAM_RS37255, RAM_RS37260, RAM_RS37265, RAM_RS37270, RAM_RS37275, RAM_RS37280, RAM_RS37295, RAM_RS37300, RAM_RS37310
Mixed, incl. Glycosyltransferase subfamily 4-like, N-terminal domain, and NodB homology domain: RAM_RS37240, RAM_RS37245, RAM_RS37250, RAM_RS37255, RAM_RS37270, RAM_RS37275, RAM_RS37280
Mostly uncharacterized, incl. Methyltransferase domain, and Molybdate ion transport: RAM_RS10500, RAM_RS20955, pgfA, RAM_RS37925, RAM_RS37930, RAM_RS37945, RAM_RS37950, RAM_RS51220, RAM_RS37960, RAM_RS37965, RAM_RS37970
Mixed, incl. Demethylmenaquinone methyltransferase activity, and Glycosyltransferase Family 4: pgfA, RAM_RS37925, RAM_RS37930, RAM_RS37945, RAM_RS37950, RAM_RS51220
DNA-binding recombinase domain, and UPF0759 superfamily: RAM_RS07115, RAM_RS47825, RAM_RS29305, RAM_RS47865, RAM_RS42140
CHAT domain, and 1,4-alpha-glucan branching enzyme activity (using a glucosylated glycogenin as primer for glycogen synthesis): RAM_RS17955, RAM_RS17960, RAM_RS17965, RAM_RS17970, RAM_RS17975
Mixed, incl. Glycosyltransferase RgtA/B/C/D-like, and GtrA-like protein: yczE, yczR, RAM_RS09320, RAM_RS28470, RAM_RS28475, RAM_RS33905, RAM_RS33910, RAM_RS33915, RAM_RS33965, RAM_RS33970, RAM_RS44950, RAM_RS44955, RAM_RS44960, RAM_RS44965, RAM_RS44970, RAM_RS44975, RAM_RS44980
Mixed, incl. Glycosyltransferase RgtA/B/C/D-like, and Dolichyl-phosphate beta-glucosyltransferase: yczE, yczR, RAM_RS09320, RAM_RS28470, RAM_RS28475, RAM_RS33905, RAM_RS33910, RAM_RS33915, RAM_RS33965, RAM_RS33970, RAM_RS44950
Glycosyltransferase RgtA/B/C/D-like, and Dolichyl-phosphate beta-glucosyltransferase: RAM_RS09320, RAM_RS28470, RAM_RS28475, RAM_RS33965, RAM_RS33970, RAM_RS44950
Mixed, incl. Two-component regulatory system, and Histidine kinase: RAM_RS44955, RAM_RS44960, RAM_RS44965, RAM_RS44970, RAM_RS44975, RAM_RS44980
Mixed, incl. Lipopolysaccharide biosynthesis, and Glycosyltransferase 2-like: RAM_RS16420, RAM_RS49600, GmhA, GmhA-2, RAM_RS20750, RAM_RS21385, RAM_RS21390, RAM_RS21395, RAM_RS21400, RAM_RS21405, RAM_RS21410, RAM_RS21415, RAM_RS21420, RAM_RS21435, RAM_RS21440, RAM_RS21450, RAM_RS21455, RAM_RS21460, GmhA-3, RAM_RS21470, RAM_RS21480, RAM_RS21485, RAM_RS21490, RAM_RS21495, RAM_RS21500, RAM_RS21505, RAM_RS21510, RAM_RS21515, RAM_RS21520, RAM_RS21525, RAM_RS21530, RAM_RS21570, RAM_RS41580, ArnC, RAM_RS44630, RAM_RS44635, RAM_RS44640, RAM_RS44645
Mixed, incl. Lipopolysaccharide biosynthesis, and Glycosyltransferase 2-like: GmhA, GmhA-2, RAM_RS20750, RAM_RS21415, RAM_RS21420, RAM_RS21435, RAM_RS21440, RAM_RS21450, RAM_RS21455, RAM_RS21460, GmhA-3, RAM_RS21470, RAM_RS21480, RAM_RS21485, RAM_RS21490, RAM_RS21495, RAM_RS21500, RAM_RS21505, RAM_RS21510, RAM_RS21515, RAM_RS21520, RAM_RS21525, RAM_RS21530, RAM_RS21570, ArnC, RAM_RS44630, RAM_RS44635, RAM_RS44640, RAM_RS44645
Mixed, incl. Lipopolysaccharide biosynthesis, and Glycosyl transferase, family 9: GmhA, GmhA-2, RAM_RS20750, RAM_RS21415, RAM_RS21420, RAM_RS21435, RAM_RS21440, RAM_RS21450, RAM_RS21455, RAM_RS21460, GmhA-3, RAM_RS21470, RAM_RS21480, RAM_RS21485, RAM_RS21490, RAM_RS21495, RAM_RS21500, ArnC, RAM_RS44630, RAM_RS44635, RAM_RS44640, RAM_RS44645
Mixed, incl. Lipopolysaccharide biosynthesis, and Glycosyl transferase, family 9: GmhA, GmhA-2, RAM_RS20750, RAM_RS21415, RAM_RS21420, RAM_RS21440, RAM_RS21450, RAM_RS21455, RAM_RS21460, GmhA-3, RAM_RS21470, RAM_RS21495, RAM_RS21500
Lipopolysaccharide biosynthesis, and Glycosyl transferase, family 9: GmhA, GmhA-2, RAM_RS21415, RAM_RS21420, RAM_RS21460, GmhA-3
Mixed, incl. L-amino acid ligase, C-terminal domain 2, and Carbamoyltransferase: ArnC, RAM_RS44630, RAM_RS44635, RAM_RS44640, RAM_RS44645
Mixed, incl. 3-beta hydroxysteroid dehydrogenase/isomerase family, and PhoU-like domain superfamily: RAM_RS21505, RAM_RS21510, RAM_RS21515, RAM_RS21525, RAM_RS21530
Mixed, incl. Protein of unknown function DUF2795, and MerR transcriptional regulator: RAM_RS21385, RAM_RS21390, RAM_RS21395, RAM_RS21405, RAM_RS21410
Mixed, incl. Starch and sucrose metabolism, and Trehalase-like, N-terminal domain: RAM_RS02615, RAM_RS02620, RAM_RS07085, GlgP, RAM_RS13050, MalQ, GlgX, TreY, treZ, GlgX-2, glgE, treS, RAM_RS13090, glgB, RAM_RS15005, RAM_RS15010, RAM_RS15015, RAM_RS15020, GlgX-3, MalZ-2, RAM_RS16625, RAM_RS16630, RAM_RS16640, RAM_RS18730, RAM_RS18735, RAM_RS21690, RAM_RS21695, glgC, glgA, RAM_RS23045, RAM_RS23455, RAM_RS28800, RAM_29290, RAM_RS28805, RAM_RS32145, RAM_RS33015, RAM_RS33025, RAM_RS33030, RAM_RS33035, RAM_33705, RAM_RS33075, RAM_RS49740, MalZ-3, MalZ-4, ScrK, RAM_RS43140, RAM_RS43650, OtsA, OtsB, RAM_RS43665, RAM_RS43670, RAM_RS43675, RpoE-61, RAM_RS43685
Mixed, incl. Starch and sucrose metabolism, and Glycosyltransferase Family 4: RAM_RS02615, RAM_RS02620, GlgP, RAM_RS13050, MalQ, GlgX, TreY, treZ, GlgX-2, glgE, treS, RAM_RS13090, glgB, RAM_RS15005, RAM_RS15010, RAM_RS15015, RAM_RS15020, GlgX-3, MalZ-2, RAM_RS18730, RAM_RS18735, glgC, glgA, RAM_RS23045, RAM_RS32145, RAM_RS33075, RAM_RS49740, MalZ-3, MalZ-4, ScrK, RAM_RS43140, RAM_RS43650, OtsA, OtsB, RAM_RS43665, RAM_RS43670, RAM_RS43675, RpoE-61, RAM_RS43685
Mixed, incl. Glycosyl hydrolase, family 13, catalytic domain, and Glycogen biosynthetic process: RAM_RS02615, RAM_RS02620, GlgP, RAM_RS13050, MalQ, GlgX, TreY, treZ, GlgX-2, glgE, treS, RAM_RS13090, glgB, GlgX-3, MalZ-2, glgC, glgA, RAM_RS23045, RAM_RS32145, MalZ-3, MalZ-4, ScrK, RAM_RS43140, RAM_RS43650, OtsA, OtsB, RAM_RS43665, RAM_RS43670, RAM_RS43675, RpoE-61, RAM_RS43685
Glycosyl hydrolase, family 13, catalytic domain, and Glucodextranase, domain N: GlgP, MalQ, GlgX, TreY, treZ, GlgX-2, glgE, treS, RAM_RS13090, glgB, GlgX-3, MalZ-2, glgC, glgA, RAM_RS23045, MalZ-3, MalZ-4, ScrK, RAM_RS43140
Alpha amylase, catalytic domain, and Trehalose biosynthetic process: MalQ, GlgX, TreY, treZ, GlgX-2, glgE, treS, RAM_RS13090, glgB, GlgX-3
Alpha amylase, catalytic domain: MalQ, GlgX, TreY, treZ, GlgX-2
Alpha-amylase domain, and Glucodextranase, domain N: MalZ-2, RAM_RS23045, MalZ-3, MalZ-4, ScrK, RAM_RS43140
Mixed, incl. HAD-superfamily hydrolase, subfamily IIB, and Trehalose biosynthetic process: RAM_RS43650, OtsA, OtsB, RAM_RS43665, RAM_RS43670, RAM_RS43675, RpoE-61, RAM_RS43685
Mixed, incl. Trehalase-like, N-terminal domain, and Gated channel activity: RAM_RS07085, RAM_RS16630, RAM_RS23455, RAM_RS28800, RAM_29290, RAM_RS28805, RAM_RS33015, RAM_RS33025, RAM_RS33030, RAM_RS33035, RAM_33705
